One subsystem of Gut microbiome atlas model msp_1785, a genome-scale metabolic model of Haemophilus quentini (metagenomic species pangenome msp_1785): 8 reactions.
The model file names no subsystems; reactions are grouped by the subsystem or pathway that their identifiers have in BiGG, VMH, KEGG or MetaCyc, so a group may be only a fragment of its pathway.

1. sn-Glycero-3-phosphocholine glycerophosphohydrolase, EC 3.1.4.2, 3.1.4.46
   H2O + Glycerophosphocholine => Glycerol-3-phosphate + Choline  (cytosol)

2. sn-Glycerol-3-phosphate:(acceptor) 2-oxidoreductase, EC 1.1.99.5
   FAD + Glycerol-3-phosphate <=> Glycerone-phosphate + FADH2  (cytosol)

3. sn-Glycerol-3-phosphate:NAD+ 2-oxidoreductase, EC 1.1.1.8, 1.1.1.94, 1.1.1.261
   NADH + H+ + Glycerone-phosphate => NAD + Glycerol-3-phosphate  (cytosol)

4. CDPdiacylglycerol:sn-glycerol-3-phosphate 3-phosphatidyltransferase, EC 2.7.8.5
   Glycerol-3-phosphate + CDP-diacylglycerol => CMP + Phosphatidylglycerophosphate  (cytosol)

5. Phosphatidylglycerophosphate phosphohydrolase, EC 3.1.3.27
   H2O + Phosphatidylglycerophosphate => Phosphate + H+ + Phosphatidylglycerol  (cytosol)

6. sn-Glycero-3-phosphoethanolamine glycerophosphohydrolase, EC 3.1.4.2, 3.1.4.46
   H2O + Glycerophosphoethanolamine => Glycerol-3-phosphate + Aminoethanol  (cytosol)

7. CTP:phosphatidate cytidyltransferase, EC 2.7.7.41
   CTP + 1,2-diacyl-sn-glycerol 3-phosphate <=> PPi + CDP-diacylglycerol  (cytosol)

8. Phsophatidyl-L-serine carboxy-lyase, EC 4.1.1.65
   H+ + ps_BS => CO2 + Phosphatidylethanolamine  (cytosol)

Subsystem: Glycerophospholipid metabolism